MapMan bin: Amino acid metabolism > biosynthesis > aspartate family > aspartate-derived amino acids > methionine > salvage pathway > acireductone dioxygenase (ARD)
Species: Glycine max
Database: MapMan bin assignment (PLAZA 5.0)
Identifier: 4.1.2.2.6.4.5
Parent bin: Amino acid metabolism > biosynthesis > aspartate family > aspartate-derived amino acids > methionine > salvage pathway

Genes assigned to this bin (4):
LOC100812492, LOC100500632, LOC100306042, LOC100500592
